Organism: Tripterygium wilfordii
Source: MapMan bin assignment (PLAZA 5.0)

Genes assigned to this bin (19):
TWI12G0299, TWI14G0511, TWI14G0614, TWI15G0072, TWI18G0551, TWI23G1204, TWI36G0583, TWI36G1205, TWI38G0018, TWI38G1965, TWI39G1207, TWI59G0783, TWI60G0771, TWI60G1449, TWI63G1340, TWI74G0238, TWI75G1648, TWI77G0228, TWI81G0237

MapMan bin: RNA biosynthesis > transcriptional regulation > Homeobox  transcription factor superfamily > transcription factor (HD-ZIP IV)
Identifier: 15.5.3.3
Parent bin: RNA biosynthesis > transcriptional regulation > Homeobox  transcription factor superfamily
